Path2Models BMID000000141145: Betalain biosynthesis
Organism: Tetrahymena thermophila (strain SB210)
1 reaction and 1 gene.
The model assigns no subsystems; reactions are grouped by the KEGG pathway of their KEGG reaction, so a group may be only a fragment of its pathway. Arrows are two-way because the pipeline did not curate directions.

1. 3,4-Dihydroxy-L-phenylalanine carboxy-lyase, EC 4.1.1.25, 4.1.1.28
   H(+) + L-dopa zwitterion <=> CO(2) + dopamine  (intracellular)
   Genes: TTHERM_00929550